Protein homeostasis > ubiquitin-proteasome system > ubiquitin-fold protein deconjugation > RUB deconjugation > deneddylase activities > hydrolase (UCH1/2)
Solanum lycopersicum, MapMan bin assignment (MapMan store resource 539)

Identifier: 19.2.3.3.2.1
Parent bin: Protein homeostasis > ubiquitin-proteasome system > ubiquitin-fold protein deconjugation > RUB deconjugation > deneddylase activities

Genes assigned to this bin (1):
- LOC101250723 (ubiquitin carboxyl-terminal hydrolase 2)
